Ubiquinone biosynthesis in Rhodotorula toruloides NP11

Class: Cofactor biosynthesis. Proteins placed by automatic annotation (unreviewed entries).

Member: 2-methoxy-6-polyprenyl-1,4-benzoquinol methylase (EC 2.1.1.201). Genes: COQ5 (RHTO_06918, M7XIZ5)
  a 2-methoxy-6-(all-trans-polyprenyl)benzene-1,4-diol + S-adenosyl-L-methionine = a 5-methoxy-2-methyl-3-(all-trans-polyprenyl)benzene-1,4-diol + S-adenosyl-L-homocysteine + H(+) [RHEA:28286]
Member: 3-demethylubiquinol 3-O-methyltransferase (EC 2.1.1.64); polyprenyldihydroxybenzoate methyltransferase (EC 2.1.1.114). Genes: COQ3 (RHTO_00813, M7XFB7)
  a 3-demethylubiquinol + S-adenosyl-L-methionine = a ubiquinol + S-adenosyl-L-homocysteine + H(+) [RHEA:44380]
  a 3-demethylubiquinone + S-adenosyl-L-methionine = a ubiquinone + S-adenosyl-L-homocysteine [RHEA:81215]
  a 3,4-dihydroxy-5-(all-trans-polyprenyl)benzoate + S-adenosyl-L-methionine = a 4-hydroxy-3-methoxy-5-(all-trans-polyprenyl)benzoate + S-adenosyl-L-homocysteine + H(+) [RHEA:44452]
Member: 4-hydroxybenzoate polyprenyltransferase (EC 2.5.1.39). Genes: RHTO_02858 (M7X469)
  an all-trans-polyprenyl diphosphate + 4-hydroxybenzoate = a 4-hydroxy-3-(all-trans-polyprenyl)benzoate + diphosphate [RHEA:44504]
Member: 3-demethoxyubiquinol 3-hydroxylase (EC 1.14.99.60). Genes: COQ7 (RHTO_01107, M7XNY3)
  a 5-methoxy-2-methyl-3-(all-trans-polyprenyl)benzene-1,4-diol + AH2 + O2 = a 3-demethylubiquinol + A + H2O [RHEA:50908]
Member: 4-hydroxy-3-methoxy-5-polyprenylbenzoate decarboxylase (EC 4.1.1.130). Genes: COQ4 (RHTO_06687, M7WCK1)
  a 4-hydroxy-3-methoxy-5-(all-trans-polyprenyl)benzoate + H(+) = a 2-methoxy-6-(all-trans-polyprenyl)phenol + CO2 [RHEA:81179]
Member: 2-methoxy-6-polyprenylphenol 4-hydroxylase (EC 1.14.15.46); 4-hydroxy-3-polyprenylbenzoate 5-hydroxylase (EC 1.14.15.45). Genes: COQ6 (RHTO_05146, M7X6A5)
  a 2-methoxy-6-(all-trans-polyprenyl)phenol + 2 reduced [2Fe-2S]-[ferredoxin] + O2 + 2 H(+) = a 2-methoxy-6-(all-trans-polyprenyl)benzene-1,4-diol + 2 oxidized [2Fe-2S]-[ferredoxin] + H2O [RHEA:81183]
  a 4-hydroxy-3-(all-trans-polyprenyl)benzoate + 2 reduced [2Fe-2S]-[ferredoxin] + O2 + 2 H(+) = a 3,4-dihydroxy-5-(all-trans-polyprenyl)benzoate + 2 oxidized [2Fe-2S]-[ferredoxin] + H2O [RHEA:81195]
